Clusters of the STRING functional association network
Organism: Juglans regia
Each line gives the genes, then the name.

LOC108979276, LOC108981029, LOC108981028, LOC108983203, LOC108983843, LOC108986376, LOC108987648, LOC108988050, LOC108991147, LOC108993155, LOC108995150, LOC108995633, LOC108995680, LOC108996281, LOC108996820, LOC108997594, LOC109002055, LOC109006519, LOC109007473, LOC109011889, LOC109012425, LOC109012490, LOC109016394, LOC109018947 -> Mixed, incl. Wall-associated receptor kinase C-terminal, and Legume lectin, beta chain, Mn/Ca-binding site
LOC108981029, LOC108981028, LOC108983203, LOC108983843, LOC108986376, LOC108987648, LOC108988050, LOC108991147, LOC108993155, LOC108995680, LOC108996281, LOC108997594, LOC109002055, LOC109006519, LOC109007473, LOC109012425, LOC109012490, LOC109016394, LOC109018947 -> Mixed, incl. LEAF RUST 10 DISEASE-RESISTANCE LOCUS RECEPTOR-LIKE PROTEIN KINASE-like 1.1/1.2/1.3/1.4/1.5, and Legume lectin, beta chain, Mn/Ca-binding site
LOC108981028, LOC108986376, LOC108987648, LOC108993155, LOC108995680, LOC108996281, LOC108997594, LOC109002055, LOC109007473, LOC109012490, LOC109016394 -> Mixed, incl. LEAF RUST 10 DISEASE-RESISTANCE LOCUS RECEPTOR-LIKE PROTEIN KINASE-like 1.1/1.2/1.3/1.4/1.5, and Legume lectin, beta chain, Mn/Ca-binding site
LOC108995680, LOC108997594, LOC109002055, LOC109012490, LOC109016394 -> Mixed, incl. LEAF RUST 10 DISEASE-RESISTANCE LOCUS RECEPTOR-LIKE PROTEIN KINASE-like 1.1/1.2/1.3/1.4/1.5, and Legume lectin, alpha chain, conserved site
LOC108981029, LOC108983203, LOC108983843, LOC109012425, LOC109018947 -> Mixed, incl. Receptor-like cytosolic serine/threonine-protein kinase RBK1/2/STUNTED, and EGF-type aspartate/asparagine hydroxylation site
LOC108979276, LOC108995150, LOC108995633, LOC108996820, LOC109011889 -> Mixed, incl. EGF domain, unclasssified subfamily, and Calcium-dependent protein kinase activity
LOC108980748, LOC108984386, LOC108988051, LOC108988290, LOC108996296, LOC108999477, LOC109007094, LOC109011980, LOC109013308, LOC109015190, LOC109020611 -> Mostly uncharacterized, incl. Response to cycloheximide, and Receptor-like cytosolic serine/threonine-protein kinase RBK1/2/STUNTED
LOC108980748, LOC108988290, LOC108999477, LOC109007094, LOC109015190 -> Mixed, incl. Response to cycloheximide, and Legume lectin, alpha chain, conserved site
LOC108996056, LOC108997596, LOC108999298, LOC109003225, LOC109013688 -> Mixed, incl. Leaf vascular tissue pattern formation, and NAF domain
LOC108979126, LOC108980126, LOC108981281, LOC108982654, LOC108982661, LOC108985963, LOC108986071, LOC108986380, LOC108987883, LOC108988156, LOC108988161, LOC108989516, LOC108992219, LOC108992296, LOC108992888, LOC108996124, LOC108996123, LOC108996778, LOC108997136, LOC109001158, LOC109002351, LOC109003295, LOC109003450, LOC109003530, LOC109003816, LOC109004337, LOC109004771, LOC109008584, LOC109009525, LOC109010283, LOC109010677, LOC109011195, LOC109011814, LOC109012842, LOC109018865, LOC109018972, LOC109020919 -> Mixed, incl. Proline-rich receptor-like protein kinase PERK1-13-like, and Calcium-dependent protein kinase activity
LOC108979126, LOC108980126, LOC108982661, LOC108985963, LOC108987883, LOC108988156, LOC108989516, LOC108992888, LOC108996124, LOC108996778, LOC109001158, LOC109002351, LOC109003295, LOC109003450, LOC109003530, LOC109004337, LOC109009525, LOC109010283, LOC109010677, LOC109011814, LOC109018972, LOC109020919 -> Mostly uncharacterized, incl. Wall-associated kinase, and Proline-rich receptor-like protein kinase PERK1-13-like
LOC108979126, LOC108985963, LOC108988156, LOC108989516, LOC108996124, LOC108996778, LOC109001158, LOC109002351, LOC109003450, LOC109003530, LOC109004337, LOC109009525, LOC109010677, LOC109018972, LOC109020919 -> Mixed, incl. Receptor-like protein kinase FERONIA-like, and Calcium-binding EGF domain
LOC108979126, LOC108988156, LOC108989516, LOC108996124, LOC109001158, LOC109002351, LOC109003450, LOC109009525, LOC109010677, LOC109020919 -> Mixed, incl. Receptor-like protein kinase FERONIA-like, and Calcium-binding EGF domain
LOC108989516, LOC108996124, LOC109001158, LOC109002351, LOC109020919 -> Mixed, incl. Receptor-like protein kinase FERONIA-like, and Calcium-dependent protein kinase activity
LOC108979126, LOC108988156, LOC109003450, LOC109009525, LOC109010677 -> Mixed, incl. Calcium-binding EGF domain, and LEAF RUST 10 DISEASE-RESISTANCE LOCUS RECEPTOR-LIKE PROTEIN KINASE-like 1.1/1.2/1.3/1.4/1.5
LOC108980434, LOC108982214, LOC108985766, LOC108994366, LOC109002927, LOC109009007, LOC109014112, LOC109014448, LOC109018918, LOC109022159 -> Preribosome, small subunit precursor, and RIO kinase
LOC108980126, LOC108982661, LOC108987883, LOC108992888, LOC109003295, LOC109010283, LOC109011814 -> Mixed, incl. Wall-associated receptor kinase, and Proline-rich receptor-like protein kinase PERK1-13-like
LOC108981281, LOC108982654, LOC108986071, LOC108986380, LOC108988161, LOC108992219, LOC108992296, LOC108996123, LOC108997136, LOC109003816, LOC109004771, LOC109008584, LOC109011195, LOC109012842, LOC109018865 -> Mixed, incl. Proline-rich receptor-like protein kinase PERK1-13-like, and Enzyme-linked receptor protein signaling pathway
LOC108981281, LOC108986071, LOC108986380, LOC108988161, LOC108992219, LOC108996123, LOC109008584 -> Mixed, incl. Legume lectin, beta chain, Mn/Ca-binding site, and Receptor-like protein kinase FERONIA-like
LOC108982214, LOC109002927, LOC109009007, LOC109014112, LOC109014448 -> Preribosome, small subunit precursor
LOC108982654, LOC108992296, LOC108997136, LOC109004771, LOC109012842 -> Mixed, incl. Enzyme-linked receptor protein signaling pathway, and Calcium-dependent protein kinase activity
LOC108989705, LOC108990725, LOC108993318, LOC108997391, LOC109003371 -> Mixed, incl. Receptor-like cytosolic serine/threonine-protein kinase RBK1/2/STUNTED, and PB1 domain
LOC108980277, LOC108982208, LOC108984758, LOC108993200, LOC109005203 -> Mixed, incl. Legume lectin domain, and Calcium-dependent protein kinase activity
LOC108988235, LOC108990529, LOC108995113, LOC108996691, LOC109001332, LOC109005299, LOC109005841, LOC109006050, LOC109006266, LOC109006267, LOC109008503, LOC109010664 -> Mixed, incl. Calcium-binding EGF-like domain, and Enzyme-linked receptor protein signaling pathway
LOC108996691, LOC109001332, LOC109005841, LOC109006050, LOC109008503 -> Mixed, incl. Wall-associated kinase, and Proline-rich receptor-like protein kinase PERK1-13-like
LOC108983847, LOC108991155, LOC108997508, LOC109018442, LOC109018732 -> Mixed, incl. Response to cycloheximide, and Proline-rich receptor-like protein kinase PERK1-13-like
LOC108980088, LOC108981899, LOC108982677, LOC108982744, LOC108986167, LOC108986516, LOC108988017, LOC108988137, LOC108989224, LOC108991068, LOC108995327, LOC108997248, LOC108997619, LOC108998423, LOC109000002, LOC109001704, LOC109002213, LOC109003379, LOC109003382, LOC109003380, LOC109006113, LOC109006601, LOC109014848, LOC109017900, LOC109018797, LOC109019826, LOC109021490 -> Mixed, incl. EGF-like calcium-binding domain, and Legume lectin domain
LOC108980088, LOC108981899, LOC108982677, LOC108982744, LOC108986167, LOC108989224, LOC108991068, LOC108995327, LOC108998423, LOC109001704, LOC109002213, LOC109003379, LOC109006601, LOC109014848, LOC109017900 -> Mostly uncharacterized, incl. Response to symbiotic bacterium, and Serine/threonine-protein kinase-like protein CCR3/CCR4
LOC108982744, LOC108986167, LOC108991068, LOC109006601, LOC109014848 -> Mixed, incl. Response to cycloheximide, and Receptor-like cytosolic serine/threonine-protein kinase RBK1/2/STUNTED
LOC108981899, LOC108995327, LOC109001704, LOC109003379, LOC109017900 -> Mixed, incl. Response to symbiotic bacterium, and Response to chitin
LOC108986516, LOC108988017, LOC108988137, LOC108997248, LOC108997619, LOC109000002, LOC109003382, LOC109003380, LOC109006113, LOC109018797, LOC109019826 -> Mixed, incl. EGF-type aspartate/asparagine hydroxylation site, and LEAF RUST 10 DISEASE-RESISTANCE LOCUS RECEPTOR-LIKE PROTEIN KINASE-like 1.1/1.2/1.3/1.4/1.5
LOC108986516, LOC108988017, LOC108997619, LOC109000002, LOC109003380 -> Mixed, incl. LEAF RUST 10 DISEASE-RESISTANCE LOCUS RECEPTOR-LIKE PROTEIN KINASE-like 1.1/1.2/1.3/1.4/1.5, and Tyrosine-protein kinase, active site
LOC108979308, LOC108982839, LOC108984298, LOC109008055, LOC109021242, LOC109021245 -> Mixed, incl. Ethylene-responsive protein kinase Le-CTR1, and Wall-associated receptor kinase C-terminal
LOC108983250, LOC108988049, LOC108996800, LOC109010017, LOC109014153 -> EGF domain, and S-locus glycoprotein domain
LOC108980419, LOC109008248, LOC109013888, LOC109018477, LOC109018599 -> Mixed, incl. EGF-type aspartate/asparagine hydroxylation site, and Cortical microtubule
LOC108981351, LOC108981455, LOC108982447, LOC108985758, LOC108987520, LOC108988004, LOC108988019, LOC108989131, LOC108989474, LOC108992304, LOC108992444, LOC108992918, LOC108995933, LOC108997602, LOC108998698, LOC108999938, LOC109002488, LOC109005542, LOC109006478, LOC109007723, LOC109007948, LOC109008965, LOC109009089, LOC109013434, LOC109013590, LOC109014849, LOC109015338, LOC109020551, LOC109021493 -> Mixed, incl. Pattern recognition receptor signaling pathway, and Detection of hormone stimulus
LOC108981351, LOC108981455, LOC108985758, LOC108988004, LOC108988019, LOC108989131, LOC108992444, LOC108992918, LOC108997602, LOC108998698, LOC108999938, LOC109002488, LOC109006478, LOC109007948, LOC109008965, LOC109009089, LOC109013434, LOC109013590, LOC109015338, LOC109020551, LOC109021493 -> Mixed, incl. Detection of hormone stimulus, and Pattern recognition receptor signaling pathway
LOC108981351, LOC108981455, LOC108985758, LOC108988004, LOC108989131, LOC108992444, LOC108999938, LOC109002488, LOC109006478, LOC109009089, LOC109013434, LOC109013590, LOC109015338 -> Mixed, incl. Detection of hormone stimulus, and Rust resistance kinase Lr10
LOC108981351, LOC108985758, LOC108988004, LOC108999938, LOC109009089, LOC109013590 -> Mixed, incl. Rust resistance kinase Lr10, and Detection of hormone stimulus
LOC108979577, LOC108980705, LOC108981859, LOC108982832, LOC108983270, LOC108983398, LOC108988838, LOC108993658, LOC108993687, LOC108996495, LOC108997099, LOC108997670, LOC108997714, LOC108999262, LOC109000247, LOC109001198, LOC109001849, LOC109003389, LOC109004145, LOC109004990, LOC109006197, LOC109006199, LOC109006205, LOC109009645, LOC109011763, LOC109011762, LOC109016041, LOC109019306, LOC109020485, LOC109021004 -> Endonucleolytic cleavage in ITS1 to separate SSU-rRNA from 5.8S rRNA and LSU-rRNA from tricistronic rRNA transcript (SSU-rRNA, 5.8S rRNA, LSU-rRNA), and RNA helicase activity
